TTI2: predicted functional interactions
Reactome functional interaction network. Organism: Homo sapiens.

- TTI2 has a predicted functional interaction (classifier score) with RPAP3 (0.90), TELO2 (0.88), TTI1 (0.93).